# Solute transport > carrier-mediated transport > MFS superfamily > SP family > monosaccharide transporter (STP)

Organism: Marchantia polymorpha
Source: MapMan bin assignment (PLAZA 5.0)

Genes assigned to this bin (9):
Mapoly0001s0269 Mapoly0002s0113 Mapoly0002s0114 Mapoly0027s0088 Mapoly0049s0097 Mapoly0050s0068 Mapoly0064s0005 Mapoly0103s0025 Mapoly0175s0014

Identifier: 24.2.2.1.6
Parent bin: Solute transport > carrier-mediated transport > MFS superfamily > SP family
